Virion - Adenovirus - Sorex fumeus (smoky shrew)
KEGG pathway sfum03267
Organism: Sorex fumeus (smoky shrew) (Eukaryotes > Animals > Mammals > Eulipotyphla)
The steps and any description are KEGG's general ones. This genome's genes are matched to them by orthology.
Class: Genetic Information Processing > Information processing in viruses

Genes:
  CD80 (130018431): CD80 antigen [K05412]
  CD86 (130018649): CD86 antigen [K05413]
  CXADR (130018513): coxsackievirus and adenovirus receptor [K06788]
